Organism: Streptomyces murinus. Proteins placed by automatic annotation (unreviewed entries).

Member: N-acetylmuramic acid 6-phosphate etherase (EC 4.2.1.126). Genes: murQ (HDA42_003549, A0A7W3NPK0)
  N-acetyl-D-muramate 6-phosphate + H2O = N-acetyl-D-glucosamine 6-phosphate + (R)-lactate [RHEA:26410]

Pathway: N-acetylmuramate degradation (amino-sugar metabolism) in Streptomyces murinus.
